Set: KEGG_COHESIN_LOADING_FACTOR_SUBUNIT_SCC2
Species: Populus trichocarpa
Database: PlantGSEA
Description: cohesin loading factor subunit SCC2

Genes (1):
Potri.017G092600
